7q11.23 copy number variation syndrome
Bos taurus pathway, WikiPathways WP4932
This pathway was inferred from Homo sapiens pathway WP4932.gpml (WP4932_r140747) with a 90.0% conversion rate.
Classified as: genetic disease; Williams-Beuren syndrome; disease pathway; chromosomal duplication syndrome

7q11.23 copy number variation syndrome (MIM 609757, also called Williams-Beuren region duplication syndrome, WBS duplication syndrome, Chromosome 7q11.23 duplication syndrome, or Somerville-van-der-Aa syndrome) is a copy number variation syndrome with a duplication in the region chr7:72,744,454-74,142,513 (GRCh37/hg19). The breakpoint is defined from Carolyn B Mervis 7q11.23 Duplication Syndrome in Gene Reviews PMID: 20301295.

How the pathway is wired (the order is not curated; it follows the arrows of the diagram):
1. FK506 modifies FKBP6
2. FKBP6 -| GAPDH (PMID 19001379)
3. FKBP6 binds synaptonemal complex (PMID 12764197)
4. FKBP6 binds CLTC:HSPA2:FKBP6 complex (PMID 18529014)
5. rapamycin modifies FKBP6
6. glucose stimulates MLXIPL (PMID 24222088)
7. BAZ1B binds PCNA (PMID 15543136)
8. BAZ1B binds MYO1C:ERCC6:DEK:SMARCA5:DDX21:MYBBP1A:SF3B1:BAZ1B:rRNA:B-WICH chromatin remodelling complex complex (PMID 16603771)
9. MYO1C:ERCC6:DEK:SMARCA5:DDX21:MYBBP1A:SF3B1:BAZ1B:rRNA:B-WICH chromatin remodelling complex complex is linked to important for embryonic development, especialy of cranio-facial features
10. BCL7B -| CTNNB1 (PMID 25569233)
11. BCL7B -| HMGA1 (PMID 25569233)
12. BCL7B -| [Wnt Signaling] (PMID 25569233)
13. BCL7B -| [Apoptosis] (PMID 25569233)
14. TBL2 binds UBIAD1 (PMID 23564352)
15. TBL2 binds EIF2AK3 (stimulated by [ER stress]; PMID 25393282)
16. TRIM50 => TRIM50 (catalysed by HDAC6; PMID 24308962)
17. TRIM50 binds HDAC6 (PMID 22792322)
18. TRIM50 binds NUP62 (PMID 22792322)
19. TRIM50 binds SQSTM1 (PMID 22792322)
20. TRIM50 binds UBE2L6 (PMID 18398435)
21. TRIM50 binds UBE2E1 (PMID 18398435)
22. TRIM50 binds UBE2E3 (PMID 18398435)
23. NUP62 stimulates HDAC6 (PMID 24086678)
24. SQSTM1 stimulates HDAC6 (PMID 24086678)
25. FZD9 binds WNT2 (PMID 27509850)
26. FZD9 is linked to dendrite phenotype development (PMID 27509850)
27. VPS37D binds TSG101:MVB12A:ESCRT-I complex:VPS28:VPS37A:VPS37B:VPS37C:VPS37D complex (PMID 20588296)
28. TSG101:MVB12A:ESCRT-I complex:VPS28:VPS37A:VPS37B:VPS37C:VPS37D complex is linked to [Endosomal budding]
29. TSG101:MVB12A:ESCRT-I complex:VPS28:VPS37A:VPS37B:VPS37C:VPS37D complex is linked to [Virus budding]
30. BECN1 => BECN1 (catalysed by TRIM50; PMID 29604308)
31. BECN1 binds ULK1 (PMID 29604308)
32. PKLR drives transcription or translation of PKLR (stimulated by MLXIPL; PMID 15118080, 11698644, 16885160)
33. (FAS, ACACA, ACACB (UNG), PKLR) stimulates [Lipogenesis] (PMID 24222088)
34. ACACA drives transcription or translation of ACACA (stimulated by MLXIPL; PMID 15118080, 11698644, 16885160)
35. ACACB (UNG) drives transcription or translation of ACACB (UNG) (stimulated by MLXIPL; PMID 15118080, 11698644, 16885160)
36. FAS drives transcription or translation of FAS (stimulated by MLXIPL; PMID 15118080, 11698644, 16885160)
37. EIF2A => EIF2A (catalysed by EIF2AK3 (itself stimulated by [ER stress]); PMID 26239904, 25393282)
38. ATP => ADP (catalysed by BAZ1B; Rhea 10596; PMID 19092802)
39. H2AC1 is covalently bonded to L-tyrosine-O-phosphate(2−) residue
40. H2AC1 is covalently bonded to L-tyrosine residue
41. L-tyrosine residue => L-tyrosine-O-phosphate(2−) residue (catalysed by BAZ1B; Rhea 10596; PMID 19092802)
42. ATF4 drives transcription or translation of ATF4 (inhibited by TBL2 (itself stimulated by [ER stress]), EIF2A; PMID 25393282)
43. MAPK3 binds GTF2I (PMID 10648599)
44. GTF2I binds BTK (PMID 9012831, 14623887, 10373551)
45. GTF2I binds HDAC2 (PMID 12493763)
46. GTF2I binds MYC (PMID 8377829)
47. GTF2I binds PRKG1 (PMID 12082086)
48. GTF2I binds USF1 (PMID 9384587)
49. HDAC3 binds GTF2I (PMID 12393887, 12239342)
50. Botulinum neurotoxin type C -| STX1A
51. STX1A binds SNARE complex:SNAP25:STX1A:VAMP2 complex (PMID 26635000, 23091057)
52. Clostridium enterotoxin binds CLDN4 (PMID 9334247)
53. CLDN4 binds CLDN1 (PMID 20375010)
54. CLDN1 -> [Tight junctions]
55. chaperone function is linked to DNAJC30
56. DNAJC30 stimulates ATP5F1A:ATPAF2:ATP5F1B:ATPAF1:VPS9D1:ATP5F1D:ATP5E (LOC132345003):ATP5PO:ATP6:ATP8:ATP5PB (LOC788745):ATP5MC1:ATP5MC2:ATP5MC3:ATP synthase F0 and F1 complex complex (PMID 30318146)
57. ATP5F1A:ATPAF2:ATP5F1B:ATPAF1:VPS9D1:ATP5F1D:ATP5E (LOC132345003):ATP5PO:ATP6:ATP8:ATP5PB (LOC788745):ATP5MC1:ATP5MC2:ATP5MC3:ATP synthase F0 and F1 complex complex is linked to Brain development (PMID 30318146)
58. BUD23 stimulates GRIP1 (PMID 24488492)
59. BUD23 is linked to Involved in histone methylation (PMID 24488492)
60. ABHD11 is required for Oxoglutarate dehydrogenase complex:DLD:DLST:OGDH (LOC132342072) complex
61. Oxoglutarate dehydrogenase complex:DLD:DLST:OGDH (LOC132342072) complex -> [TCA cycle]
62. CLDN3 binds CLDN1 (PMID 12909588)
63. CLDN3 binds CLDN5 (PMID 12909588)
64. CLDN5 -> [Tight junctions]
65. LIMK1 -| CFL1 (PMID 12963706)
66. LIMK1 stimulates CDKN1C (PMID 14530263)
67. LIMK1 binds NRG1 (PMID 9685409)
68. NRG1 is linked to synaptic plasticity heart development
69. EIF4H stimulates [Eukaryotic Translation Initiation] (PMID 9516461)
70. LAT2 => LAT2 (stimulated by [B Cell Receptor Signaling Pathway]; PMID 12514734)
71. LAT2 binds GRB2 (PMID 12514734)
72. RFC2 binds BRD4 (PMID 12192049)
73. RFC2 binds CHTF18 (PMID 12930902, 12766176)
74. RFC2 binds PCNA (PMID 9228079, 8093561, 12171929)
75. RFC2 binds RFC5 (PMID 9228079, 9751713)
76. RFC2 is linked to DNA replication
77. CLIP2 binds CLASP1 (PMID 11290329)
78. CLIP2 binds CLASP2 (PMID 11290329)
79. CLIP2 is linked to links microtubules to dendritic lamellar body cytosol organization
80. GTF2IRD1 binds HOXC8 (PMID 11438732)
81. GTF2IRD1 binds RB1 (PMID 10642537)
82. METTL27 is linked to methyl-transferase activity no specific functions known
83. ELN binds FBLN5:FBLN2:FBN1 complex (PMID 17255108)
84. ELN -> [Elastic fibre formation]
85. Cl⁻ is linked to Cl⁻ (catalysed by CLDN4)
86. unknown function is linked to TMEM270
87. guanosine 5'-monophosphate residue => N7-methylguanosine 5'-phosphate residue (catalysed by BUD23; PMID 25851604)
88. S-adenosyl-L-methionine => S-adenosyl-L-homocysteine (catalysed by BUD23; PMID 25851604)
89. Dopamine is linked to Dopamine (catalysed by SNARE complex:SNAP25:STX1A:VAMP2 complex)
90. Serotonin is linked to Serotonin (catalysed by SNARE complex:SNAP25:STX1A:VAMP2 complex)
91. Norepinephrine is linked to Norepinephrine (catalysed by SNARE complex:SNAP25:STX1A:VAMP2 complex)
92. GABA is linked to GABA (catalysed by SNARE complex:SNAP25:STX1A:VAMP2 complex)
93. Glutamate is linked to Glutamate (catalysed by SNARE complex:SNAP25:STX1A:VAMP2 complex)
94. Acetylcholine is linked to Acetylcholine (catalysed by SNARE complex:SNAP25:STX1A:VAMP2 complex)

Also drawn, without a connecting line: TRIM50; BECN1; RNU6-1198P; U6 (LOC112446076); RN7SL265P; hsa-mir-4284; ABHD11-AS1; MIR590; RNU6-1070P; RNA5SP233; STAG3L2; ELN-AS1

Members (105): MYO1C, ERCC6, DEK, SMARCA5, DDX21, MYBBP1A, SF3B1, BAZ1B, ATP5F1A, ATPAF2, ATP5F1B, ATPAF1, VPS9D1, ATP5F1D, LOC132345003, ATP5PO, ATP6, ATP8, LOC788745, ATP5MC1, ATP5MC2, ATP5MC3, FAS, FBLN5, GTF2I, MAPK3, HDAC2, ATF4, CLDN4, TBL2, LOC112446076, ACACA, UBE2E1, LIMK1, CLTC, USF1, NRG1, TRIM50, TMEM270, ABHD11, SQSTM1, EIF4H, WNT2, FZD9, RFC2, CLIP2, RB1, CTNNB1, NUP62, TSG101, HSPA2, SNAP25, HOXC8, METTL27, BCL7B, DLD, CLASP1, FBLN2, UBE2L6, MLXIPL, CLDN3, GAPDH, PCNA, MVB12A, PRKG1, GRIP1, H2AC1, CLDN5, UBIAD1, VPS37D, DLST, STX1A, ULK1, LOC132342072, HDAC6, VAMP2, UNG, DNAJC30, RFC5, CDKN1C, CLASP2, BUD23, GTF2IRD1, FBN1, BTK, MYC, BRD4, EIF2A, HMGA1, FKBP6, PKLR, BECN1, CFL1, CHTF18, EIF2AK3, LAT2, HDAC3, CLDN1, GRB2, ELN, UBE2E3, VPS28, VPS37A, VPS37B, VPS37C

Compounds: rRNA, S-adenosyl-L-homocysteine, ATP, Norepinephrine, GABA, L-tyrosine residue, Serotonin, FK506, S-adenosyl-L-methionine, N7-methylguanosine 5'-phosphate residue, guanosine 5'-monophosphate residue, rapamycin, Dopamine, Cl⁻, Glutamate, Acetylcholine, glucose, ADP, L-tyrosine-O-phosphate(2−) residue

Linked pathways: B Cell Receptor Signaling Pathway; Elastic fibre formation; Tight junctions; Wnt Signaling; Eukaryotic Translation Initiation; TCA cycle; Lipogenesis; Endosomal budding; ER stress; Apoptosis; Virus budding
Diagram labels: RNA gene; phosphorylated state; Schizophrenia risk gene; pseudo gene; ubiquitinated state; clearance of ubiquitinated proteins in the aggreasome; Neurotransmitter release mechanism in synapsis
References:
- Wen YD et al. (2003) Histone deacetylase 3 binds to and regulates the multifunctional transcription factor TFII-I. J Biol Chem. PMID 12393887
- Harris HJ et al. (2010) Claudin association with CD81 defines hepatitis C virus entry. J Biol Chem. PMID 20375010
- Roy AL et al. (1993) Direct role for Myc in transcription initiation mediated by interactions with TFII-I. Nature. PMID 8377829
- Foletta VC et al. (2003) Direct signaling by the BMP type II receptor via the cytoskeletal regulator LIMK1. J Cell Biol. PMID 12963706
- Fusco C et al. (2018) TRIM50 regulates Beclin 1 proautophagic activity. Biochim Biophys Acta Mol Cell Res. PMID 29604308
- Rex EB et al. (2017) A Genome-Wide Arrayed cDNA Screen to Identify Functional Modulators of α7 Nicotinic Acetylcholine Receptors. SLAS Discov. PMID 27789755
- Xu X et al. (2013) Transcriptional control of hepatic lipid metabolism by SREBP and ChREBP. Semin Liver Dis. PMID 24222088
- Crackower MA et al. (2003) Essential role of Fkbp6 in male fertility and homologous chromosome pairing in meiosis. Science. PMID 12764197
- Bermudez VP et al. (2003) The alternative Ctf18-Dcc1-Ctf8-replication factor C complex required for sister chromatid cohesion loads proliferating cell nuclear antigen onto DNA. Proc Natl Acad Sci U S A. PMID 12930902
- Poot RA et al. (2004) The Williams syndrome transcription factor interacts with PCNA to target chromatin remodelling by ISWI to replication foci. Nat Cell Biol. PMID 15543136
- Craig TJ et al. (2015) SUMOylation of Syntaxin1A regulates presynaptic endocytosis. Sci Rep. PMID 26635000
- Tsukumo Y et al. (2014) TBL2 is a novel PERK-binding protein that modulates stress-signaling and cell survival during endoplasmic reticulum stress. PLoS One. PMID 25393282
- Katahira J et al. (1997) Clostridium perfringens enterotoxin utilizes two structurally related membrane proteins as functional receptors in vivo. J Biol Chem. PMID 9334247
- Yan J et al. (2013) SQSTM1/p62 interacts with HDAC6 and regulates deacetylase activity. PLoS One. PMID 24086678
- Iizuka K et al. (2004) Deficiency of carbohydrate response element-binding protein (ChREBP) reduces lipogenesis as well as glycolysis. Proc Natl Acad Sci U S A. PMID 15118080
- Casteel DE et al. (2002) cGMP-dependent protein kinase I beta physically and functionally interacts with the transcriptional regulator TFII-I. J Biol Chem. PMID 12082086
- Yang W et al. (1997) BAP-135, a target for Bruton's tyrosine kinase in response to B cell receptor engagement. Proc Natl Acad Sci U S A. PMID 9012831
- Merkle CJ et al. (2003) Cloning and characterization of hCTF18, hCTF8, and hDCC1. Human homologs of a Saccharomyces cerevisiae complex involved in sister chromatid cohesion establishment. J Biol Chem. PMID 12766176
- Coyne CB et al. (2003) Role of claudin interactions in airway tight junctional permeability. Am J Physiol Lung Cell Mol Physiol. PMID 12909588
- Kawaguchi T et al. (2001) Glucose and cAMP regulate the L-type pyruvate kinase gene by phosphorylation/dephosphorylation of the carbohydrate response element binding protein. Proc Natl Acad Sci U S A. PMID 11698644
- Janssen E et al. (2003) LAB: a new membrane-associated adaptor molecule in B cell activation. Nat Immunol. PMID 12514734
- Fredericks WJ et al. . PMID 23564352
- Roy AL et al. (1997) Cloning of an inr- and E-box-binding protein, TFII-I, that interacts physically and functionally with USF1. EMBO J. PMID 9384587
- Cai J et al. (1998) ATP hydrolysis catalyzed by human replication factor C requires participation of multiple subunits. Proc Natl Acad Sci U S A. PMID 9751713
- Heissenberger C et al. (2019) Loss of the ribosomal RNA methyltransferase NSUN5 impairs global protein synthesis and normal growth. Nucleic Acids Res. PMID 31722427
- Rodríguez F et al. (2012) Munc18-1 controls SNARE protein complex assembly during human sperm acrosomal exocytosis. J Biol Chem. PMID 23091057
- Sacristán C et al. (2004) Mechanism of Bruton's tyrosine kinase-mediated recruitment and regulation of TFII-I. J Biol Chem. PMID 14623887
- Yan X et al. (2000) Characterization and gene structure of a novel retinoblastoma-protein-associated protein similar to the transcription regulator TFII-I. Biochem J. PMID 10642537
- Ma L et al. (2006) ChREBP*Mlx is the principal mediator of glucose-induced gene expression in the liver. J Biol Chem. PMID 16885160
- Chailangkarn T et al. (2016) A human neurodevelopmental model for Williams syndrome. Nature. PMID 27509850
- Novina CD et al. (1999) Regulation of nuclear localization and transcriptional activity of TFII-I by Bruton's tyrosine kinase. Mol Cell Biol. PMID 10373551
- Hakimi MA et al. (2003) A candidate X-linked mental retardation gene is a component of a new family of histone deacetylase-containing complexes. J Biol Chem. PMID 12493763
- Tebbenkamp ATN et al. (2018) The 7q11.23 Protein DNAJC30 Interacts with ATP Synthase and Links Mitochondria to Brain Development. Cell. PMID 30318146
- Pan ZQ et al. (1993) The subunits of activator 1 (replication factor C) carry out multiple functions essential for proliferating-cell nuclear antigen-dependent DNA synthesis. Proc Natl Acad Sci U S A. PMID 8093561
- Hurley JH et al. (2010) Membrane budding and scission by the ESCRT machinery: it's all in the neck. Nat Rev Mol Cell Biol. PMID 20588296
- Micale L et al. (2008) Williams-Beuren syndrome TRIM50 encodes an E3 ubiquitin ligase. Eur J Hum Genet. PMID 18398435
- Zorbas C et al. (2015) The human 18S rRNA base methyltransferases DIMT1L and WBSCR22-TRMT112 but not rRNA modification are required for ribosome biogenesis. Mol Biol Cell. PMID 25851604
- El-Hallous E et al. (2007) Fibrillin-1 interactions with fibulins depend on the first hybrid domain and provide an adaptor function to tropoelastin. J Biol Chem. PMID 17255108
- Akhmanova A et al. (2001) Clasps are CLIP-115 and -170 associating proteins involved in the regional regulation of microtubule dynamics in motile fibroblasts. Cell. PMID 11290329
- Yokoo T et al. (2003) p57Kip2 regulates actin dynamics by binding and translocating LIM-kinase 1 to the nucleus. J Biol Chem. PMID 14530263
- Tussié-Luna MI et al. (2001) Repression of TFII-I-dependent transcription by nuclear exclusion. Proc Natl Acad Sci U S A. PMID 11438732
- Bodoor K et al. (1999) Function and assembly of nuclear pore complex proteins. Biochem Cell Biol. PMID 10546895
- Jangani M et al. (2014) The methyltransferase WBSCR22/Merm1 enhances glucocorticoid receptor function and is regulated in lung inflammation and cancer. J Biol Chem. PMID 24488492
- Ohta S et al. (2002) A proteomics approach to identify proliferating cell nuclear antigen (PCNA)-binding proteins in human cell lysates. Identification of the human CHL12/RFCs2-5 complex as a novel PCNA-binding protein. J Biol Chem. PMID 12171929
- Maruyama T et al. (2002) A Mammalian bromodomain protein, brd4, interacts with replication factor C and inhibits progression to S phase. Mol Cell Biol. PMID 12192049
- Tussié-Luna MI et al. (2002) Physical and functional interactions of histone deacetylase 3 with TFII-I family proteins and PIASxbeta. Proc Natl Acad Sci U S A. PMID 12239342
- Fusco C et al. (2014) HDAC6 mediates the acetylation of TRIM50. Cell Signal. PMID 24308962
- Wang JY et al. (1998) Transmembrane neuregulins interact with LIM kinase 1, a cytoplasmic protein kinase implicated in development of visuospatial cognition. J Biol Chem. PMID 9685409
- Uehara T et al. (2015) The Tumor Suppressor BCL7B Functions in the Wnt Signaling Pathway. PLoS Genet. PMID 25569233
- Kim DW et al. (2000) Extracellular signal-regulated kinase binds to TFII-I and regulates its activation of the c-fos promoter. Mol Cell Biol. PMID 10648599
- Fusco C et al. (2012) The E3-ubiquitin ligase TRIM50 interacts with HDAC6 and p62, and promotes the sequestration and clearance of ubiquitinated proteins into the aggresome. PLoS One. PMID 22792322
- Jarczowski F et al. (2009) FKBP36 is an inherent multifunctional glyceraldehyde-3-phosphate dehydrogenase inhibitor. J Biol Chem. PMID 19001379
- Tsukumo Y et al. (2016) TBL2 Associates With ATF4 mRNA Via Its WD40 Domain and Regulates Its Translation During ER Stress. J Cell Biochem. PMID 26239904
- Jarczowski F et al. (2008) FKBP36 forms complexes with clathrin and Hsp72 in spermatocytes. Biochemistry. PMID 18529014
- Britsch S (2007) The neuregulin-I/ErbB signaling systemin development and disease. Adv Anat Embryol Cell Biol. PMID 17432114
- Cavellán E et al. (2006) The WSTF-SNF2h chromatin remodeling complex interacts with several nuclear proteins in transcription. J Biol Chem. PMID 16603771
- Xiao A et al. (2009) WSTF regulates the H2A.X DNA damage response via a novel tyrosine kinase activity. Nature. PMID 19092802
- Richter-Cook NJ et al. (1998) Purification and characterization of a new eukaryotic protein translation factor. Eukaryotic initiation factor 4H. J Biol Chem. PMID 9516461
- Cai J et al. (1997) A complex consisting of human replication factor C p40, p37, and p36 subunits is a DNA-dependent ATPase and an intermediate in the assembly of the holoenzyme. J Biol Chem. PMID 9228079
- Funakoshi T et al. (2007) Two distinct human POM121 genes: requirement for the formation of nuclear pore complexes. FEBS Lett. PMID 17900573
- Janin M et al. (2019) Epigenetic loss of RNA-methyltransferase NSUN5 in glioma targets ribosomes to drive a stress adaptive translational program. Acta Neuropathol. PMID 31428936